Cell cycle organisation > organelle division > mitochondrion and peroxisome division
Tarenaya hassleriana, MapMan bin assignment (PLAZA 5.0)

Identifier: 13.6.2
Parent bin: Cell cycle organisation > organelle division
Child terms with annotated genes: Cell cycle organisation > organelle division > mitochondrion and peroxisome division > dynamin-like protein (DRP3) (2); Cell cycle organisation > organelle division > mitochondrion and peroxisome division > DRP3-recruiting factor (FIS1) (2); Cell cycle organisation > organelle division > mitochondrion and peroxisome division > division factor (PMD) (3); Cell cycle organisation > organelle division > mitochondrion and peroxisome division > mitochondrial fission factor (NETWORK/ELM1) (2); Cell cycle organisation > organelle division > mitochondrion and peroxisome division > peroxisomal fission factor (PEX11) (4); Cell cycle organisation > organelle division > mitochondrion and peroxisome division > PEX11-repression factor (FHA3) (1)

Cell cycle organisation > organelle division > mitochondrion and peroxisome division > dynamin-like protein (DRP3) (2):
- THA.LOC104804420
- THA.LOC104820169

Cell cycle organisation > organelle division > mitochondrion and peroxisome division > DRP3-recruiting factor (FIS1) (2):
- THA.LOC104799119
- THA.LOC104803275

Cell cycle organisation > organelle division > mitochondrion and peroxisome division > division factor (PMD) (3):
THA.LOC104800823 THA.LOC104802276 THA.LOC104803212

Cell cycle organisation > organelle division > mitochondrion and peroxisome division > mitochondrial fission factor (NETWORK/ELM1) (2):
- THA.LOC104816602
- THA.LOC104810924

Cell cycle organisation > organelle division > mitochondrion and peroxisome division > peroxisomal fission factor (PEX11) (4):
THA.LOC104816110, THA.LOC104819449, THA.LOC104814095, THA.LOC104817270

Cell cycle organisation > organelle division > mitochondrion and peroxisome division > PEX11-repression factor (FHA3) (1):
- THA.LOC104808605
